# Phenylalanine metabolism - Paraburkholderia phymatum
KEGG pathway bph00360
Organism: Paraburkholderia phymatum (Prokaryotes > Bacteria > Betaproteobacteria > Paraburkholderia)
The steps and any description are KEGG's general ones. This genome's genes are matched to them by orthology.
Class: Metabolism > Amino acid metabolism

Trans-cinnamate degradation, trans-cinnamate => acetyl-CoA (module M00545, complete in this genome):
1) trans-Cinnamate => cis-3-(3-Carboxyethenyl)-3,5-cyclohexadiene-1,2-diol. trans-Cinnamate + Oxygen + NADH + H+ <=> cis-3-(3-Carboxyethenyl)-3,5-cyclohexadiene-1,2-diol + NAD+ (R06783, EC 1.14.12.19). Catalysed by 3-phenylpropionate/trans-cinnamate dioxygenase ferredoxin reductase component: Bphy_4243, Bphy_6979, Bphy_3909, Bphy_6775; 3-phenylpropionate/trans-cinnamate dioxygenase ferredoxin component: Bphy_4231, Bphy_7180, Bphy_6777, Bphy_3908.
2) cis-3-(3-Carboxyethenyl)-3,5-cyclohexadiene-1,2-diol => trans-2,3-Dihydroxycinnamate. Reaction R06785. No gene is listed for this step.
3) From the substrate of step 1: trans-Cinnamate => trans-3-Hydroxycinnamate. Reaction R06781. No gene is listed for this step.
4) trans-3-Hydroxycinnamate => trans-2,3-Dihydroxycinnamate. trans-3-Hydroxycinnamate + Oxygen + NADH + H+ <=> trans-2,3-Dihydroxycinnamate + H2O + NAD+ (R06787, EC 1.14.13.127). Catalysed by 3-(3-hydroxy-phenyl)propionate hydroxylase: Bphy_4535, Bphy_3513, Bphy_4050, Bphy_4192.
5) trans-2,3-Dihydroxycinnamate => 2-Hydroxy-6-ketononatrienedioate. trans-2,3-Dihydroxycinnamate + Oxygen <=> 2-Hydroxy-6-ketononatrienedioate (R06788, EC 1.13.11.16). Catalysed by 2,3-dihydroxyphenylpropionate 1,2-dioxygenase: Bphy_4536.
6) 2-Hydroxy-6-ketononatrienedioate => 2-Hydroxy-2,4-pentadienoate. 2-Hydroxy-6-ketononatrienedioate + H2O <=> 2-Hydroxy-2,4-pentadienoate + Fumarate (R06789, EC 3.7.1.14). Catalysed by 2-hydroxy-6-oxonona-2,4-dienedioate hydrolase: Bphy_4541.
7) 2-Hydroxy-2,4-pentadienoate => 4-Hydroxy-2-oxopentanoate. 2-Hydroxy-2,4-pentadienoate + H2O <=> 4-Hydroxy-2-oxopentanoate (R02601, EC 4.2.1.80). Catalysed by 2-keto-4-pentenoate hydratase: Bphy_1231, Bphy_4537, Bphy_3512, Bphy_4255.
8) 4-Hydroxy-2-oxopentanoate => Acetaldehyde. Acetaldehyde + Pyruvate <=> 4-Hydroxy-2-oxopentanoate (R00750, EC 4.1.3.39). Catalysed by 4-hydroxy 2-oxovalerate aldolase: Bphy_3510, Bphy_4539.
9) Acetaldehyde <=> Acetyl-CoA. Acetaldehyde + CoA + NAD+ <=> Acetyl-CoA + NADH + H+ (R00228, EC 1.2.1.10). Catalysed by acetaldehyde dehydrogenase: Bphy_3511, Bphy_4538.

Phenylacetate degradation, phenylaxetate => acetyl-CoA/succinyl-CoA (module M00878, partly present):
1) Phenylacetic acid => Phenylacetyl-CoA. ATP + Phenylacetic acid + CoA <=> AMP + Diphosphate + Phenylacetyl-CoA (R02539, EC 6.2.1.30). Catalysed by phenylacetate-CoA ligase: Bphy_2693.
2) Phenylacetyl-CoA => 2-(1,2-Epoxy-1,2-dihydrophenyl)acetyl-CoA. Phenylacetyl-CoA + Oxygen + NADPH + H+ <=> 2-(1,2-Epoxy-1,2-dihydrophenyl)acetyl-CoA + H2O + NADP+ (R09838, EC 1.14.13.149). Catalysed by ring-1,2-phenylacetyl-CoA epoxidase subunit PaaA: Bphy_2857; ring-1,2-phenylacetyl-CoA epoxidase subunit PaaB: Bphy_2858; ring-1,2-phenylacetyl-CoA epoxidase subunit PaaC: Bphy_2859; ring-1,2-phenylacetyl-CoA epoxidase subunit PaaD: Bphy_2860; ring-1,2-phenylacetyl-CoA epoxidase subunit PaaE: Bphy_2861.
3) 2-(1,2-Epoxy-1,2-dihydrophenyl)acetyl-CoA <=> 2-Oxepin-2(3H)-ylideneacetyl-CoA (R09837, EC 5.3.3.18). Catalysed by 2-(1,2-epoxy-1,2-dihydrophenyl)acetyl-CoA isomerase: Bphy_2691.
4) 2-Oxepin-2(3H)-ylideneacetyl-CoA => 3-Oxo-5,6-dehydrosuberyl-CoA semialdehyde. Reaction R09836. No gene is listed for this step.
5) 3-Oxo-5,6-dehydrosuberyl-CoA semialdehyde => 3-Oxo-5,6-dehydrosuberyl-CoA. Reaction R09820. No gene is listed for this step.
6) 3-Oxo-5,6-dehydrosuberyl-CoA => 5-Carboxy-2-pentenoyl-CoA. 3-Oxo-5,6-dehydrosuberyl-CoA + CoA <=> 5-Carboxy-2-pentenoyl-CoA + Acetyl-CoA (R09839, EC 2.3.1.223). Catalysed by 2-(1,2-epoxy-1,2-dihydrophenyl)acetyl-CoA isomerase: Bphy_2691.
7) 5-Carboxy-2-pentenoyl-CoA => (3S)-3-Hydroxyadipyl-CoA. 5-Carboxy-2-pentenoyl-CoA + H2O <=> (3S)-3-Hydroxyadipyl-CoA (R06942, EC 4.2.1.17). Catalysed by enoyl-CoA hydratase: Bphy_2688.
8) (3S)-3-Hydroxyadipyl-CoA => 3-Oxoadipyl-CoA. (3S)-3-Hydroxyadipyl-CoA + NAD+ <=> 3-Oxoadipyl-CoA + NADH + H+ (R06941, EC 1.1.1.157). Catalysed by 3-hydroxybutyryl-CoA dehydrogenase: Bphy_1983, Bphy_5650.
9) 3-Oxoadipyl-CoA => Succinyl-CoA. Reaction R00829. No gene is listed for this step.

Further reactions:
  3-(2,3-Dihydroxyphenyl)propanoate => 2-Hydroxy-6-oxonona-2,4-diene-1,9-dioate. 3-(2,3-Dihydroxyphenyl)propanoate + Oxygen <=> 2-Hydroxy-6-oxonona-2,4-diene-1,9-dioate (R04376, EC 1.13.11.16). Catalysed by 2,3-dihydroxyphenylpropionate 1,2-dioxygenase: Bphy_4536.
  2-Hydroxy-6-oxonona-2,4-diene-1,9-dioate => Succinate + 2-Hydroxy-2,4-pentadienoate. 2-Hydroxy-2,4-pentadienoate + Succinate <=> 2-Hydroxy-6-oxonona-2,4-diene-1,9-dioate + H2O (R02603, EC 3.7.1.14). Catalysed by 2-hydroxy-6-oxonona-2,4-dienedioate hydrolase: Bphy_4541.
  3-(3-Hydroxyphenyl)propanoic acid => 3-(2,3-Dihydroxyphenyl)propanoate. 3-(3-Hydroxyphenyl)propanoic acid + Oxygen + NADH + H+ <=> 3-(2,3-Dihydroxyphenyl)propanoate + H2O + NAD+ (R06786, EC 1.14.13.127). Catalysed by 3-(3-hydroxy-phenyl)propionate hydroxylase: Bphy_4535, Bphy_3513, Bphy_4050, Bphy_4192.
  Phenylpropanoate => cis-3-(Carboxy-ethyl)-3,5-cyclo-hexadiene-1,2-diol. Phenylpropanoate + Oxygen + NADH + H+ <=> cis-3-(Carboxy-ethyl)-3,5-cyclo-hexadiene-1,2-diol + NAD+ (R06782, EC 1.14.12.19). Catalysed by 3-phenylpropionate/trans-cinnamate dioxygenase ferredoxin reductase component: Bphy_4243, Bphy_6979, Bphy_3909, Bphy_6775; 3-phenylpropionate/trans-cinnamate dioxygenase ferredoxin component: Bphy_4231, Bphy_7180, Bphy_6777, Bphy_3908.
  Phenylacetyl-CoA => Phenylacetic acid. Phenylacetyl-CoA + H2O <=> Phenylacetic acid + CoA (R09840, EC 3.1.2.-). Catalysed by acyl-CoA thioesterase: Bphy_2692.
  Phenyllactate <=> Phenylpyruvate. Phenyllactate + NAD+ <=> Phenylpyruvate + NADH + H+ (R01370, EC 1.1.1.237). Catalysed by hydroxycarboxylate dehydrogenase B: Bphy_5277.
  Phenylpyruvate <=> L-Phenylalanine. L-Phenylalanine + 2-Oxoglutarate <=> Phenylpyruvate + L-Glutamate (R00694, EC 2.6.1.57, 2.6.1.9). Catalysed by histidinol-phosphate aminotransferase: Bphy_0742, Bphy_0312, Bphy_2758; aromatic-amino-acid transaminase: Bphy_5444, Bphy_1959.
  D-Phenylalanine => Phenylpyruvate. D-Phenylalanine + H2O + Quinone <=> Phenylpyruvate + Ammonia + Hydroquinone (R01374, EC 1.4.5.1). Catalysed by D-amino-acid dehydrogenase: Bphy_4708, Bphy_0765.
  Phenylpyruvate => 2-Hydroxyphenylacetate. Phenylpyruvate + Oxygen <=> 2-Hydroxyphenylacetate + CO2 (R01372, EC 1.13.11.27). Catalysed by 4-hydroxyphenylpyruvate dioxygenase: Bphy_2866, Bphy_3887.
  Phenylacetaldehyde <=> Phenylacetic acid. Phenylacetaldehyde + NAD+ + H2O <=> Phenylacetic acid + NADH + H+ (R02536, EC 1.2.1.39). Catalysed by phenylacetaldehyde dehydrogenase: Bphy_3815.
  2-Phenylacetamide => Phenylacetic acid. 2-Phenylacetamide + H2O <=> Phenylacetic acid + Ammonia (R02540, EC 3.5.1.4). Catalysed by amidase: Bphy_4842, Bphy_0110, Bphy_5467, Bphy_4553.
  Phenyllactate <=> Phenylpyruvate. Phenyllactate + NADP+ <=> Phenylpyruvate + NADPH + H+ (R01371, EC 1.1.1.237). Catalysed by hydroxycarboxylate dehydrogenase B: Bphy_5277.

Modules complete in this genome:
  Trans-cinnamate degradation, trans-cinnamate => acetyl-CoA (M00545)
